L-methionine biosynthesis via de novo pathway in Martinezella lusitana

Class: Amino-acid biosynthesis. Proteins placed by automatic annotation (unreviewed entries).

Sub-pathway: L-homocysteine from O-succinyl-L-homoserine
Step 1 of 1. Genes: metZ (GA0061101_10815, A0A1C3W1T4), metZ (GR212_01970, A0A6L9TZN9), metZ (GGD46_003883, A0A7X0ISY1)
  O-succinyl-L-homoserine + hydrogen sulfide = L-homocysteine + succinate [RHEA:27826]

Sub-pathway: L-homoserine from L-aspartate
Step 1 of 3: aspartate kinase (EC 2.7.2.4). Genes: GA0061101_102590 (A0A1C3ULG3), GR212_34800 (A0A6L9UFA5), GGD46_005682 (A0A7X0IWY4)
  L-aspartate + ATP = 4-phospho-L-aspartate + ADP [RHEA:23776]
Step 2 of 3: aspartate-semialdehyde dehydrogenase (EC 1.2.1.11). Genes: asd (GA0061101_10289, A0A1C3UBY1), asd (GR212_14925, A0A6L9U6I1), asd (GGD46_002920, A0A7X0MCA7)
  L-aspartate 4-semialdehyde + phosphate + NADP(+) = 4-phospho-L-aspartate + NADPH + H(+) [RHEA:24284]

Sub-pathway: L-methionine from L-homocysteine (MetE route)
Step 1 of 1: 5-methyltetrahydropteroyltriglutamate--homocysteine S-methyltransferase (EC 2.1.1.14). Genes: metE (GR212_10075, A0A6L9U1S2), metE (GGD46_001983, A0A7X0MD84)
  5-methyltetrahydropteroyltri-L-glutamate + L-homocysteine = tetrahydropteroyltri-L-glutamate + L-methionine [RHEA:21196]

Sub-pathway: L-methionine from L-homocysteine (MetH route)
Step 1 of 1: methionine synthase (EC 2.1.1.13). Genes: GA0061101_14317 (A0A1C3XHT8), metH (GR212_17125, A0A6L9U5V8), GGD46_002174 (A0A7X0IPR1)
  (6S)-5-methyl-5,6,7,8-tetrahydrofolate + L-homocysteine = (6S)-5,6,7,8-tetrahydrofolate + L-methionine [RHEA:11172]

Sub-pathway: O-acetyl-L-homoserine from L-homoserine
Step 1 of 1: homoserine O-acetyltransferase (EC 2.3.1.31). Genes: metAA (GA0061101_102227, A0A1C3UEB2), metAA (GR212_14275, A0A6L9U8V8), metAA (GGD46_002769, A0A7X0MCK0)
  L-homoserine + acetyl-CoA = O-acetyl-L-homoserine + CoA [RHEA:13701]

Not placed at a step:
Other members. Genes: GA0061101_105140 (A0A1C3VFM3), GR212_07815 (A0A6L9U5H1), GGD46_000900 (A0A7X0IN24)
